Pathway: Terpenoid backbone biosynthesis - Microbacterium esteraromaticum
KEGG pathway mest00900
Organism: Microbacterium esteraromaticum (Prokaryotes > Bacteria > Actinomycetota > Microbacterium)
Projected from a reference pathway through KEGG orthologs, so not all of it need apply to this organism.
Class: Metabolism > Metabolism of terpenoids and polyketides

[C5 isoprenoid biosynthesis, non-mevalonate pathway (module M00096, complete in this genome)]
1. D-Glyceraldehyde 3-phosphate + Pyruvate <=> 1-Deoxy-D-xylulose 5-phosphate. Pyruvate + D-Glyceraldehyde 3-phosphate <=> 1-Deoxy-D-xylulose 5-phosphate + CO2 (R05636, EC 2.2.1.7). Catalysed by 1-deoxy-D-xylulose-5-phosphate synthase: dxs (PTQ19_08110).
2. 1-Deoxy-D-xylulose 5-phosphate => 2-C-Methyl-D-erythritol 4-phosphate. 2-C-Methyl-D-erythritol 4-phosphate + NADP+ <=> 1-Deoxy-D-xylulose 5-phosphate + NADPH + H+ (R05688, EC 1.1.1.267). Catalysed by 1-deoxy-D-xylulose-5-phosphate reductoisomerase: dxr (PTQ19_05710).
3. 2-C-Methyl-D-erythritol 4-phosphate => 4-(Cytidine 5'-diphospho)-2-C-methyl-D-erythritol. 2-C-Methyl-D-erythritol 4-phosphate + CTP <=> 4-(Cytidine 5'-diphospho)-2-C-methyl-D-erythritol + Diphosphate (R05633, EC 2.7.7.60). Catalysed by 2-C-methyl-D-erythritol 4-phosphate cytidylyltransferase / 2-C-methyl-D-erythritol 2,4-cyclodiphosphate synthase: ispD (PTQ19_11510).
4. 4-(Cytidine 5'-diphospho)-2-C-methyl-D-erythritol => 2-Phospho-4-(cytidine 5'-diphospho)-2-C-methyl-D-erythritol. 4-(Cytidine 5'-diphospho)-2-C-methyl-D-erythritol + ATP <=> 2-Phospho-4-(cytidine 5'-diphospho)-2-C-methyl-D-erythritol + ADP (R05634, EC 2.7.1.148). Catalysed by 4-diphosphocytidyl-2-C-methyl-D-erythritol kinase: PTQ19_10835.
5. 2-Phospho-4-(cytidine 5'-diphospho)-2-C-methyl-D-erythritol => 2-C-Methyl-D-erythritol 2,4-cyclodiphosphate. 2-Phospho-4-(cytidine 5'-diphospho)-2-C-methyl-D-erythritol <=> 2-C-Methyl-D-erythritol 2,4-cyclodiphosphate + CMP (R05637, EC 4.6.1.12). Catalysed by 2-C-methyl-D-erythritol 4-phosphate cytidylyltransferase / 2-C-methyl-D-erythritol 2,4-cyclodiphosphate synthase: ispD.
6. 2-C-Methyl-D-erythritol 2,4-cyclodiphosphate => 1-Hydroxy-2-methyl-2-butenyl 4-diphosphate. 2-C-Methyl-D-erythritol 2,4-cyclodiphosphate + 2 Reduced ferredoxin <=> 1-Hydroxy-2-methyl-2-butenyl 4-diphosphate + H2O + 2 Oxidized ferredoxin (R08689, EC 1.17.7.1). Catalysed by (E)-4-hydroxy-3-methylbut-2-enyl-diphosphate synthase: ispG (PTQ19_05745). Alternatively: 1-Hydroxy-2-methyl-2-butenyl 4-diphosphate + H2O + Oxidized flavodoxin <=> 2-C-Methyl-D-erythritol 2,4-cyclodiphosphate + Reduced flavodoxin (R10859, EC 1.17.7.3). Catalysed by (E)-4-hydroxy-3-methylbut-2-enyl-diphosphate synthase: ispG.
7. 1-Hydroxy-2-methyl-2-butenyl 4-diphosphate => Isopentenyl diphosphate. 1-Hydroxy-2-methyl-2-butenyl 4-diphosphate + 2 Reduced ferredoxin + 2 H+ <=> Isopentenyl diphosphate + 2 Oxidized ferredoxin + H2O (R05884, EC 1.17.7.4). Catalysed by 4-hydroxy-3-methylbut-2-en-1-yl diphosphate reductase: PTQ19_04500.
8. Isopentenyl diphosphate <=> Dimethylallyl diphosphate (R01123, EC 5.3.3.2). Catalysed by isopentenyl-diphosphate Delta-isomerase: idi (PTQ19_07305).

[C10-C20 isoprenoid biosynthesis, bacteria (module M00364, complete in this genome)]
1. Dimethylallyl diphosphate + Isopentenyl diphosphate => Geranyl diphosphate. Dimethylallyl diphosphate + Isopentenyl diphosphate <=> Diphosphate + Geranyl diphosphate (R01658, EC 2.5.1.1). Catalysed by geranylgeranyl diphosphate synthase, type I: PTQ19_09475; geranylgeranyl diphosphate synthase, type II: PTQ19_07300.
2. Geranyl diphosphate + Isopentenyl diphosphate => trans,trans-Farnesyl diphosphate. Geranyl diphosphate + Isopentenyl diphosphate <=> Diphosphate + trans,trans-Farnesyl diphosphate (R02003, EC 2.5.1.10). Catalysed by geranylgeranyl diphosphate synthase, type I: PTQ19_09475; geranylgeranyl diphosphate synthase, type II: PTQ19_07300.
3. trans,trans-Farnesyl diphosphate + Isopentenyl diphosphate => Geranylgeranyl diphosphate. trans,trans-Farnesyl diphosphate + Isopentenyl diphosphate <=> Diphosphate + Geranylgeranyl diphosphate (R02061, EC 2.5.1.29). Catalysed by geranylgeranyl diphosphate synthase, type I: PTQ19_09475; geranylgeranyl diphosphate synthase, type II: PTQ19_07300.

[Further reactions]
* Acetyl-CoA <=> Acetoacetyl-CoA. 2 Acetyl-CoA <=> CoA + Acetoacetyl-CoA (R00238, EC 2.3.1.9). Catalysed by acetyl-CoA C-acetyltransferase: PTQ19_06220.
* (S)-3-Hydroxy-3-methylglutaryl-CoA <=> (R)-Mevalonate. (R)-Mevalonate + CoA + 2 NAD+ <=> (S)-3-Hydroxy-3-methylglutaryl-CoA + 2 NADH + 2 H+ (R02081, EC 1.1.1.88). Catalysed by hydroxymethylglutaryl-CoA reductase: PTQ19_01220.
* Geranyl diphosphate + Isopentenyl diphosphate => 2-cis,6-trans-Farnesyl diphosphate. Geranyl diphosphate + Isopentenyl diphosphate <=> 2-cis,6-trans-Farnesyl diphosphate + Diphosphate (R08528, EC 2.5.1.68). Catalysed by short-chain Z-isoprenyl diphosphate synthase: PTQ19_04450.
* 1-Hydroxy-2-methyl-2-butenyl 4-diphosphate => Dimethylallyl diphosphate. Dimethylallyl diphosphate + 2 Oxidized ferredoxin + H2O <=> 1-Hydroxy-2-methyl-2-butenyl 4-diphosphate + 2 Reduced ferredoxin + 2 H+ (R08210, EC 1.17.7.4). Catalysed by 4-hydroxy-3-methylbut-2-en-1-yl diphosphate reductase: PTQ19_04500.
* trans,trans-Farnesyl diphosphate => di-trans,poly-cis-Undecaprenyl diphosphate. trans,trans-Farnesyl diphosphate + 8 Isopentenyl diphosphate <=> di-trans,poly-cis-Undecaprenyl diphosphate + 8 Diphosphate (R06447, EC 2.5.1.31). Catalysed by undecaprenyl diphosphate synthase: PTQ19_08780.

[Modules complete in this genome]
* C10-C20 isoprenoid biosynthesis, bacteria (M00364)
* C10-C20 isoprenoid biosynthesis, archaea (M00365)
* C5 isoprenoid biosynthesis, non-mevalonate pathway (M00096)
